Pathway: alpha-Linolenic acid metabolism - Idiomarina sp. X4
KEGG pathway idi00592
Organism: Idiomarina sp. X4 (Prokaryotes > Bacteria > other Gammaproteobacteria > Idiomarina)
Projected from a reference pathway through KEGG orthologs, so not all of it need apply to this organism.
Class: Metabolism > Lipid metabolism

## Reactions
* 3-Oxo-OPC8-CoA => OPC6-CoA. OPC6-CoA + Acetyl-CoA <=> CoA + 3-Oxo-OPC8-CoA (R07891, EC 2.3.1.16). Catalysed by acetyl-CoA acyltransferase: fadI (CWC33_01215), CWC33_05450.
* 3-Oxo-OPC6-CoA => OPC4-CoA. OPC4-CoA + Acetyl-CoA <=> CoA + 3-Oxo-OPC6-CoA (R07895, EC 2.3.1.16). Catalysed by acetyl-CoA acyltransferase: fadI, CWC33_05450.
* 3-Oxo-OPC4-CoA => (+)-7-Isojasmonic acid CoA. (+)-7-Isojasmonic acid CoA + Acetyl-CoA <=> CoA + 3-Oxo-OPC4-CoA (R07899, EC 2.3.1.16). Catalysed by acetyl-CoA acyltransferase: fadI, CWC33_05450.
* Phosphatidylcholine => (9Z,12Z,15Z)-Octadecatrienoic acid. Phosphatidylcholine + H2O <=> 1-Acyl-sn-glycero-3-phosphocholine + (9Z,12Z,15Z)-Octadecatrienoic acid (R07859, EC 3.1.1.4). Catalysed by phospholipase A1/A2: CWC33_06240.
* Phosphatidylcholine => (9Z,12Z,15Z)-Octadecatrienoic acid. Phosphatidylcholine + H2O <=> 2-Acyl-sn-glycero-3-phosphocholine + (9Z,12Z,15Z)-Octadecatrienoic acid (R07860, EC 3.1.1.32). Catalysed by phospholipase A1/A2: CWC33_06240.
